Clade-specific metabolism > Brassicaceae > glucosinolate biosynthesis > benzenic and indolic core structure > tryptophan N-monooxygenase
Oryza sativa ssp. indica, MapMan bin assignment (PLAZA 5.0)

Identifier: 30.1.1.6.2
Parent bin: Clade-specific metabolism > Brassicaceae > glucosinolate biosynthesis > benzenic and indolic core structure

Genes assigned to this bin (1):
- OsR498G0306410000.01
